A KEGG organism pathway
Organism: Enterococcus casseliflavus (Prokaryotes > Bacteria > Bacilli > Enterococcus)
Derived from the reference map by orthology, which does not show that the pathway is active here.

[Reactions]
  1D-myo-Inositol 3-phosphate => myo-Inositol. 1D-myo-Inositol 3-phosphate + H2O <=> myo-Inositol + Orthophosphate (R01187, EC 3.1.3.25). Catalysed by myo-inositol-1(or 4)-monophosphatase: ECBG_02166.
  Inositol 1-phosphate => myo-Inositol. Inositol 1-phosphate + H2O <=> myo-Inositol + Orthophosphate (R01185, EC 3.1.3.25). Catalysed by myo-inositol-1(or 4)-monophosphatase: ECBG_02166.
  Glycerone phosphate => D-Glyceraldehyde 3-phosphate. D-Glyceraldehyde 3-phosphate <=> Glycerone phosphate (R01015, EC 5.3.1.1). Catalysed by triosephosphate isomerase (TIM): ECBG_02363, ECBG_02775.
  myo-Inositol 4-phosphate => myo-Inositol. myo-Inositol 4-phosphate + H2O <=> myo-Inositol + Orthophosphate (R01186, EC 3.1.3.25). Catalysed by myo-inositol-1(or 4)-monophosphatase: ECBG_02166.
  scyllo-Inositol <=> 2,4,6/3,5-Pentahydroxycyclohexanone. scyllo-Inositol + NADP+ <=> 2,4,6/3,5-Pentahydroxycyclohexanone + NADPH + H+ (R09954, EC 1.1.1.-). Catalysed by scyllo-inositol 2-dehydrogenase (NADP+): ECBG_00940.

Name of this pathway: Inositol phosphate metabolism - Enterococcus casseliflavus
KEGG pathway ecas00562
Class: Metabolism > Carbohydrate metabolism
